Hypericibacter-adhaerens (paromita98/RECONSTRUCTION-OF-GENOME-SCALE-METABOLIC-MODEL): all-trans-farnesol biosynthesis
Organism: Hypericibacter adhaerens
4 reactions.

reaction | equation | compartment | EC | gene rule | PMID
rxn00830_c0: Isopentenyl-diphosphate delta3-delta2-isomerase | Isopentenyldiphosphate ⇌ DMAPP | cytosol | 5.3.3.2 | - | -
rxn01213_c0: Dimethylallyl-diphosphate:isopentenyl-diphosphate | Isopentenyldiphosphate + DMAPP ⇌ PPi + H+ + Geranyldiphosphate | cytosol | 2.5.1.1 | - | -
rxn01466_c0: Geranyl-diphosphate:isopentenyl-diphosphate geranyltrans-transferase | Isopentenyldiphosphate + Geranyldiphosphate → PPi + H+ + Farnesyldiphosphate | cytosol | 2.5.1.10 | - | -
rxn13773_c0: Isopentenyl phosphate isomerase | Isopentenyl phosphate ⇌ DMAP | cytosol | 5.3.3.2 | - | -